A KEGG organism pathway
Organism: Variovorax xiamenensis (Prokaryotes > Bacteria > Betaproteobacteria > Variovorax)
Projected from a reference pathway through KEGG orthologs, so not all of it need apply to this organism.
Only part of this genome's gene assignments is listed here.

Genes:
* gspI (SFB74_06255): general secretion pathway protein I [K02458]
* gspI (SFB74_06820): general secretion pathway protein I [K02458]
* gspK (SFB74_06245): general secretion pathway protein K [K02460]
* gspK (SFB74_06740): general secretion pathway protein K [K02460]
* gspL (SFB74_06745): general secretion pathway protein L [K02461]
* gspM (SFB74_06235): general secretion pathway protein M [K02462]
* gspM (SFB74_06750): general secretion pathway protein M [K02462]
* secA (SFB74_26440): preprotein translocase subunit SecA [K03070; EC 7.4.2.8]
* secB (SFB74_26060): preprotein translocase subunit SecB [K03071]
* secE (SFB74_03925): preprotein translocase subunit SecE [K03073]
* secF (SFB74_31990): preprotein translocase subunit SecF [K03074]
* secG (SFB74_12035): preprotein translocase subunit SecG [K03075]
* secY (SFB74_31570): preprotein translocase subunit SecY [K03076]
* ffh (SFB74_05590): signal recognition particle subunit SRP54 [K03106; EC 3.6.5.4]
* ftsY (SFB74_27650): fused signal recognition particle receptor [K03110]
* tatA (SFB74_07155): sec-independent protein translocase protein TatA [K03116]
* tatB (SFB74_07160): sec-independent protein translocase protein TatB [K03117]
* tatC (SFB74_07165): sec-independent protein translocase protein TatC [K03118]
* yajC (SFB74_32000): preprotein translocase subunit YajC [K03210]
* yidC (SFB74_33190): YidC/Oxa1 family membrane protein insertase [K03217]
* sctC (SFB74_24440): type III secretion protein C [K03219]
* sctJ (SFB74_24420): type III secretion protein J [K03222]
* sctL (SFB74_24410): type III secretion protein L [K03223]
* sctQ (SFB74_24455): type III secretion protein Q [K03225]
* sctS (SFB74_24445): type III secretion protein S [K03227]
* sctT (SFB74_24395): type III secretion protein T [K03228]
* sctV (SFB74_24450): type III secretion protein V [K03230]
* tssI (SFB74_01430): type VI secretion system secreted protein VgrG [K11904]
* tssI (SFB74_01435): type VI secretion system secreted protein VgrG [K11904]
* tssI (SFB74_01440): type VI secretion system secreted protein VgrG [K11904]
* tssI (SFB74_03675): type VI secretion system secreted protein VgrG [K11904]
* tssI (SFB74_03700): type VI secretion system secreted protein VgrG [K11904]
* tssI (SFB74_10335): type VI secretion system secreted protein VgrG [K11904]
* tssI (SFB74_16750): type VI secretion system secreted protein VgrG [K11904]
* tssI (SFB74_18955): type VI secretion system secreted protein VgrG [K11904]
* tssI (SFB74_20425): type VI secretion system secreted protein VgrG [K11904]
* tssI (SFB74_22795): type VI secretion system secreted protein VgrG [K11904]
* tssI (SFB74_29795): type VI secretion system secreted protein VgrG [K11904]
* tssI (SFB74_30040): type VI secretion system secreted protein VgrG [K11904]
* tssJ (SFB74_01485): type VI secretion system protein VasD [K11906]
* tssJ (SFB74_03775): type VI secretion system protein VasD [K11906]
* tssH (SFB74_01425): type VI secretion system protein VasG [K11907]
* tssH (SFB74_03670): type VI secretion system protein VasG [K11907]
* tssH (SFB74_10340): type VI secretion system protein VasG [K11907]

The pathway described above: Bacterial secretion system - Variovorax xiamenensis
KEGG pathway vaw03070
Class: Environmental Information Processing > Membrane transport

Gram-negative bacteria secrete a wide range of proteins whose functions include biogenesis of organelles, such as pilli and flagella, nutrient acquisition, virulence, and efflux of drugs and other toxins. Six distinct secretion systems have been shown to mediate protein export through the inner and outer membranes of Gram-negative bacteria. These pathways are highly conserved throughout the Gram-negative bacterial species. In Gram-positive bacteria, secreted proteins are commonly translocated across the single membrane by the Sec pathway or the two-arginine (Tat) pathway.
